AGORA2 Candidatus Dorea massiliensis AP6: Nucleotide salvage pathway
Organism: Candidatus Dorea massiliensis AP6
4 reactions and 5 genes.

reaction | equation | compartment | EC | gene rule | PMID
ADPT: Adenine Phosphoribosyltransferase | Adenine + 5-Phospho-alpha-D-ribose 1-diphosphate → AMP + Diphosphate | cytosol | 2.4.2.7, 2.4.2.8 | BN347_RS08885 | -
GUAPRT: Guanine Phosphoribosyltransferase | Guanine + 5-Phospho-alpha-D-ribose 1-diphosphate → GMP + Diphosphate | cytosol | 2.4.2.22, 2.4.2.7, 2.4.2.8 | BN347_RS12610 or BN347_RS08320 | -
HXPRT: Hypoxanthine Phosphoribosyltransferase (Hypoxanthine) | Hypoxanthine + 5-Phospho-alpha-D-ribose 1-diphosphate → IMP + Diphosphate | cytosol | 2.4.2.8 | BN347_RS12610 or BN347_RS08320 | -
UPPRT: uracil phosphoribosyltransferase | 5-Phospho-alpha-D-ribose 1-diphosphate + uracil → Diphosphate + UMP | cytosol | 2.4.2.9 | BN347_RS12245 and (BN347_RS14175 or BN347_RS12245) | -

Genes: BN347_RS08885, BN347_RS12610, BN347_RS08320, BN347_RS12245, BN347_RS14175